Solute transport > primary active transport
Oryza alta, MapMan bin assignment (PLAZA 5.0)

Identifier: 24.1
Parent bin: Solute transport
Child terms with annotated genes: Solute transport > primary active transport > V-type ATPase complex (55); Solute transport > primary active transport > P-type ATPase superfamily (118); Solute transport > primary active transport > ABC superfamily (198); Solute transport > primary active transport > VHP PPase family (14)

Solute transport > primary active transport > V-type ATPase complex (55):
GWHGAZTO001552, GWHGAZTO003567, GWHGAZTO003773, GWHGAZTO004220, GWHGAZTO004667, GWHGAZTO005820, GWHGAZTO007062, GWHGAZTO007513, GWHGAZTO010643, GWHGAZTO013866, GWHGAZTO016780, GWHGAZTO018956, GWHGAZTO020297, GWHGAZTO021524, GWHGAZTO023128, GWHGAZTO025623, GWHGAZTO027888, GWHGAZTO031269, GWHGAZTO031394, GWHGAZTO031754, GWHGAZTO031919, GWHGAZTO035412, GWHGAZTO036489, GWHGAZTO039364, GWHGAZTO039953,
GWHGAZTO040559, GWHGAZTO044469, GWHGAZTO044470, GWHGAZTO045739, GWHGAZTO045906, GWHGAZTO046883, GWHGAZTO053931, GWHGAZTO055942, GWHGAZTO056545, GWHGAZTO057041, GWHGAZTO058146, GWHGAZTO059386, GWHGAZTO060179, GWHGAZTO062817, GWHGAZTO065775, GWHGAZTO068519, GWHGAZTO070591, GWHGAZTO071932, GWHGAZTO073140, GWHGAZTO075562, GWHGAZTO077786, GWHGAZTO080969, GWHGAZTO081424, GWHGAZTO084329, GWHGAZTO085384,
GWHGAZTO088086, GWHGAZTO088733, GWHGAZTO091956, GWHGAZTO091957, GWHGAZTO093706

Solute transport > primary active transport > P-type ATPase superfamily (118):
- GWHGAZTO090383
- GWHGAZTO088764
- GWHGAZTO001042
- GWHGAZTO068727
- GWHGAZTO016990
- GWHGAZTO095700
- GWHGAZTO078708
- GWHGAZTO021638
- GWHGAZTO072865
- GWHGAZTO098881
- GWHGAZTO032496
- GWHGAZTO040111
- GWHGAZTO091101
- GWHGAZTO042720
- GWHGAZTO023814
- GWHGAZTO023812
- GWHGAZTO059198
- GWHGAZTO080999
- GWHGAZTO006865
- GWHGAZTO023407
- GWHGAZTO098882
- GWHGAZTO027014
- GWHGAZTO031880
- GWHGAZTO032302
- GWHGAZTO094026
- GWHGAZTO049057
- GWHGAZTO054459
- GWHGAZTO016792
- GWHGAZTO049332
- GWHGAZTO008574
- GWHGAZTO081373
- GWHGAZTO052876
- GWHGAZTO075455
- GWHGAZTO073628
- GWHGAZTO008517
- GWHGAZTO042387
- GWHGAZTO021258
- GWHGAZTO067503
- GWHGAZTO034762
- GWHGAZTO068503
- GWHGAZTO001835
- GWHGAZTO022465
- GWHGAZTO075995
- GWHGAZTO013617
- GWHGAZTO039984
- GWHGAZTO000822
- GWHGAZTO086060
- GWHGAZTO035851
- GWHGAZTO073989
- GWHGAZTO000823
- GWHGAZTO067868
- GWHGAZTO026526
- GWHGAZTO037214
- GWHGAZTO095952
- GWHGAZTO083000
- GWHGAZTO073503
- GWHGAZTO034070
- GWHGAZTO076408
- GWHGAZTO088765
- GWHGAZTO030842
- GWHGAZTO088069
- GWHGAZTO023879
- GWHGAZTO016793
- GWHGAZTO090052
- GWHGAZTO021831
- GWHGAZTO088983
- GWHGAZTO083643
- GWHGAZTO073990
- GWHGAZTO042719
- GWHGAZTO078709
- GWHGAZTO015645
- GWHGAZTO048314
- GWHGAZTO084782
- GWHGAZTO063820
- GWHGAZTO060845
- GWHGAZTO016763
- GWHGAZTO084455
- GWHGAZTO016069
- GWHGAZTO097760
- GWHGAZTO029074
- GWHGAZTO074072
- GWHGAZTO042718
- GWHGAZTO035543
- GWHGAZTO010367
- GWHGAZTO039354
- GWHGAZTO080505
- GWHGAZTO038488
- GWHGAZTO011739
- GWHGAZTO089117
- GWHGAZTO065548
- GWHGAZTO045865
- GWHGAZTO000772
- GWHGAZTO073627
- GWHGAZTO040001
- GWHGAZTO094902
- GWHGAZTO016750
- GWHGAZTO000195
- GWHGAZTO081545
- GWHGAZTO052738
- GWHGAZTO062578
- GWHGAZTO087201
- GWHGAZTO088772
- GWHGAZTO023811
- GWHGAZTO099132
- GWHGAZTO073988
- GWHGAZTO076895
- GWHGAZTO025488
- GWHGAZTO068534
- GWHGAZTO027015
- GWHGAZTO060902
- GWHGAZTO022408
- GWHGAZTO031302
- GWHGAZTO000034
- GWHGAZTO068493
- GWHGAZTO026064
- GWHGAZTO068533
- GWHGAZTO022660
- GWHGAZTO047357

Solute transport > primary active transport > ABC superfamily (198):
GWHGAZTO097302 GWHGAZTO031746 GWHGAZTO010512 GWHGAZTO017138 GWHGAZTO050024 GWHGAZTO056133 GWHGAZTO050973 GWHGAZTO023414 GWHGAZTO015467 GWHGAZTO089357 GWHGAZTO082184 GWHGAZTO079135 GWHGAZTO063798 GWHGAZTO088163 GWHGAZTO003228 GWHGAZTO014525 GWHGAZTO076640 GWHGAZTO096194 GWHGAZTO098308 GWHGAZTO001817 GWHGAZTO088315 GWHGAZTO088037 GWHGAZTO027704 GWHGAZTO055470 GWHGAZTO056137
GWHGAZTO089359 GWHGAZTO048393 GWHGAZTO053053 GWHGAZTO041466 GWHGAZTO079822 GWHGAZTO032645 GWHGAZTO005842 GWHGAZTO003760 GWHGAZTO087989 GWHGAZTO056132 GWHGAZTO001839 GWHGAZTO037033 GWHGAZTO032487 GWHGAZTO081688 GWHGAZTO062706 GWHGAZTO041005 GWHGAZTO066092 GWHGAZTO097414 GWHGAZTO030134 GWHGAZTO018054 GWHGAZTO003766 GWHGAZTO002478 GWHGAZTO093585 GWHGAZTO082402 GWHGAZTO080241
GWHGAZTO031154 GWHGAZTO093689 GWHGAZTO077557 GWHGAZTO071861 GWHGAZTO026748 GWHGAZTO004823 GWHGAZTO083483 GWHGAZTO053501 GWHGAZTO004545 GWHGAZTO028323 GWHGAZTO046861 GWHGAZTO040972 GWHGAZTO029454 GWHGAZTO007104 GWHGAZTO010699 GWHGAZTO022444 GWHGAZTO094955 GWHGAZTO046262 GWHGAZTO000803 GWHGAZTO046772 GWHGAZTO066408 GWHGAZTO085907 GWHGAZTO064604 GWHGAZTO054904 GWHGAZTO033341
GWHGAZTO059504 GWHGAZTO040597 GWHGAZTO067103 GWHGAZTO011516 GWHGAZTO077998 GWHGAZTO032644 GWHGAZTO069083 GWHGAZTO062275 GWHGAZTO055602 GWHGAZTO004552 GWHGAZTO007449 GWHGAZTO094954 GWHGAZTO037252 GWHGAZTO049804 GWHGAZTO008749 GWHGAZTO087643 GWHGAZTO059505 GWHGAZTO017775 GWHGAZTO002125 GWHGAZTO067109 GWHGAZTO022073 GWHGAZTO002557 GWHGAZTO039280 GWHGAZTO003234 GWHGAZTO039479
GWHGAZTO091719 GWHGAZTO084961 GWHGAZTO056189 GWHGAZTO097301 GWHGAZTO006470 GWHGAZTO000573 GWHGAZTO056913 GWHGAZTO022200 GWHGAZTO049614 GWHGAZTO048390 GWHGAZTO003767 GWHGAZTO038950 GWHGAZTO068669 GWHGAZTO073246 GWHGAZTO034576 GWHGAZTO006557 GWHGAZTO068838 GWHGAZTO069662 GWHGAZTO084964 GWHGAZTO046775 GWHGAZTO054575 GWHGAZTO096379 GWHGAZTO030587 GWHGAZTO023391 GWHGAZTO003846
GWHGAZTO080832 GWHGAZTO091253 GWHGAZTO090729 GWHGAZTO058164 GWHGAZTO045532 GWHGAZTO029905 GWHGAZTO085632 GWHGAZTO061103 GWHGAZTO020209 GWHGAZTO067111 GWHGAZTO059417 GWHGAZTO036725 GWHGAZTO032295 GWHGAZTO053470 GWHGAZTO036016 GWHGAZTO048341 GWHGAZTO045723 GWHGAZTO065250 GWHGAZTO098305 GWHGAZTO097307 GWHGAZTO023412 GWHGAZTO068858 GWHGAZTO015465 GWHGAZTO033154 GWHGAZTO058811
GWHGAZTO043143 GWHGAZTO000449 GWHGAZTO016929 GWHGAZTO050864 GWHGAZTO032379 GWHGAZTO012565 GWHGAZTO048392 GWHGAZTO097308 GWHGAZTO039585 GWHGAZTO028217 GWHGAZTO003094 GWHGAZTO057168 GWHGAZTO001840 GWHGAZTO032490 GWHGAZTO039324 GWHGAZTO096381 GWHGAZTO061509 GWHGAZTO056906 GWHGAZTO036018 GWHGAZTO057165 GWHGAZTO055009 GWHGAZTO044214 GWHGAZTO051893 GWHGAZTO079601 GWHGAZTO031491
GWHGAZTO089358 GWHGAZTO055471 GWHGAZTO003771 GWHGAZTO067101 GWHGAZTO010028 GWHGAZTO050865 GWHGAZTO062858 GWHGAZTO081540 GWHGAZTO028324 GWHGAZTO007196 GWHGAZTO056905 GWHGAZTO059990 GWHGAZTO043736 GWHGAZTO004546 GWHGAZTO094915 GWHGAZTO053890 GWHGAZTO031153 GWHGAZTO017359 GWHGAZTO028326 GWHGAZTO094956 GWHGAZTO081437 GWHGAZTO009187 GWHGAZTO017107

Solute transport > primary active transport > VHP PPase family (14):
GWHGAZTO002454, GWHGAZTO016868, GWHGAZTO018891, GWHGAZTO021302, GWHGAZTO032839, GWHGAZTO037181, GWHGAZTO039802, GWHGAZTO054868, GWHGAZTO068614, GWHGAZTO070502, GWHGAZTO072907, GWHGAZTO081878, GWHGAZTO086038, GWHGAZTO088564
